A KEGG organism pathway
Organism: Methanolacinia petrolearia (Prokaryotes > Archaea > Methanobacteriota > Methanolacinia)
Projected from a reference pathway through KEGG orthologs, so not all of it need apply to this organism.

[Reaction sequence 1]
1) Sedoheptulose 7-phosphate <=> D-glycero-alpha-D-manno-Heptose 7-phosphate (R09769, EC 5.3.1.28). Catalysed by D-sedoheptulose 7-phosphate isomerase: Mpet_1393.
2) D-glycero-alpha-D-manno-Heptose 7-phosphate => D-glycero-alpha-D-manno-Heptose 1,7-bisphosphate. D-glycero-alpha-D-manno-Heptose 7-phosphate + ATP <=> D-glycero-alpha-D-manno-Heptose 1,7-bisphosphate + ADP (R09770, EC 2.7.1.168). Catalysed by D-glycero-alpha-D-manno-heptose-7-phosphate kinase: Mpet_1390.
3) D-glycero-alpha-D-manno-Heptose 1,7-bisphosphate => D-glycero-alpha-D-manno-Heptose 1-phosphate. D-glycero-alpha-D-manno-Heptose 1,7-bisphosphate + H2O <=> D-glycero-alpha-D-manno-Heptose 1-phosphate + Orthophosphate (R09771, EC 3.1.3.83). Catalysed by D-glycero-D-manno-heptose 1,7-bisphosphate phosphatase: Mpet_1394.
4) D-glycero-alpha-D-manno-Heptose 1-phosphate => GDP-D-glycero-alpha-D-manno-heptose. D-glycero-alpha-D-manno-Heptose 1-phosphate + GTP <=> GDP-D-glycero-alpha-D-manno-heptose + Diphosphate (R09772, EC 2.7.7.71). Catalysed by D-glycero-alpha-D-manno-heptose 1-phosphate guanylyltransferase: Mpet_1391.

[Reaction sequence 2]
1) GDP-mannose => GDP-4-dehydro-6-deoxy-D-mannose. GDP-mannose <=> GDP-4-dehydro-6-deoxy-D-mannose + H2O (R00888, EC 4.2.1.47). Catalysed by GDPmannose 4,6-dehydratase: Mpet_1406.
2) GDP-4-dehydro-6-deoxy-D-mannose => GDP-6-deoxy-D-mannose. GDP-6-deoxy-D-mannose + NAD+ <=> GDP-4-dehydro-6-deoxy-D-mannose + NADH + H+ (R03397, EC 1.1.1.281). Catalysed by GDP-4-dehydro-6-deoxy-D-mannose reductase: Mpet_1407. Alternatively: GDP-6-deoxy-D-mannose + NADP+ <=> GDP-4-dehydro-6-deoxy-D-mannose + NADPH + H+ (R03399, EC 1.1.1.281). Catalysed by GDP-4-dehydro-6-deoxy-D-mannose reductase: Mpet_1407.

[Reaction sequence 3 (genes listed for only part of it)]
1) D-Glucose 1-phosphate <=> CDP-glucose. CTP + D-Glucose 1-phosphate <=> Diphosphate + CDP-glucose (R00956, EC 2.7.7.33). Catalysed by glucose-1-phosphate cytidylyltransferase: Mpet_1368.
2) CDP-glucose => CDP-4-dehydro-6-deoxy-D-glucose. CDP-glucose <=> CDP-4-dehydro-6-deoxy-D-glucose + H2O (R02426, EC 4.2.1.45). Catalysed by CDP-glucose 4,6-dehydratase: Mpet_1369.
3) CDP-4-dehydro-6-deoxy-D-glucose => CDP-4-dehydro-3,6-dideoxy-D-glucose. CDP-4-dehydro-3,6-dideoxy-D-glucose + NAD+ + H2O <=> CDP-4-dehydro-6-deoxy-D-glucose + NADH + H+ (R03391, EC 1.17.1.1). Catalysed by CDP-4-dehydro-6-deoxyglucose reductase, E1: Mpet_1374. Alternatively: CDP-4-dehydro-3,6-dideoxy-D-glucose + NADP+ + H2O <=> CDP-4-dehydro-6-deoxy-D-glucose + NADPH + H+ (R03392, EC 1.17.1.1). Catalysed by CDP-4-dehydro-6-deoxyglucose reductase, E1: Mpet_1374.
4) CDP-4-dehydro-3,6-dideoxy-D-glucose => CDP-abequose. Reaction R08711. No gene is listed for this step.

[Further reactions]
* UDP-glucose => UDP-glucuronate. UDP-glucose + H2O + 2 NAD+ <=> UDP-glucuronate + 2 NADH + 2 H+ (R00286, EC 1.1.1.22). Catalysed by UDPglucose 6-dehydrogenase: Mpet_1016, Mpet_1355.
* Sedoheptulose 7-phosphate <=> D-glycero-beta-D-manno-Heptose 7-phosphate (R05645, EC 5.3.1.28). Catalysed by D-sedoheptulose 7-phosphate isomerase: Mpet_1393.
* D-glycero-beta-D-manno-Heptose 1,7-bisphosphate => D-glycero-beta-D-manno-Heptose 1-phosphate. D-glycero-beta-D-manno-Heptose 1,7-bisphosphate + H2O <=> D-glycero-beta-D-manno-Heptose 1-phosphate + Orthophosphate (R05647, EC 3.1.3.82). Catalysed by D-glycero-D-manno-heptose 1,7-bisphosphate phosphatase: Mpet_1394.
* GDP-4-dehydro-6-deoxy-D-mannose => GDP-L-fucose. GDP-L-fucose + NADP+ <=> GDP-4-dehydro-6-deoxy-D-mannose + NADPH + H+ (R05692, EC 1.1.1.271). Catalysed by GDP-L-fucose synthase: Mpet_1385.
* D-Mannose 1-phosphate <=> GDP-mannose. GTP + D-Mannose 1-phosphate <=> Diphosphate + GDP-mannose (R00885, EC 2.7.7.13). Catalysed by mannose-1-phosphate guanylyltransferase: Mpet_1827; mannose-1-phosphate guanylyltransferase / mannose-6-phosphate isomerase: Mpet_0839.

Name of this pathway: O-Antigen nucleotide sugar biosynthesis - Methanolacinia petrolearia
KEGG pathway mpi00541
Class: Metabolism > Glycan biosynthesis and metabolism

[Modules complete in this genome]
* GDP-L-Fuc biosynthesis, GDP-Man => GDP-L-Fuc (M01016)
* GDP-DDmanHep biosynthesis, sedoheptulose-7P => GDP-DDmanHep (M01028)
* GDP-D-Rha biosynthesis, GDP-Man => GDP-D-Rha (M01018)
